Organism: Fistulina hepatica ATCC 64428. Proteins placed by automatic annotation (unreviewed entries).

Other members. Genes: FISHEDRAFT_75087 (A0A0D7A8J3)

Pathway: L-phenylalanine biosynthesis (amino-acid biosynthesis) in Fistulina hepatica ATCC 64428.
